Pathway: Alanine, aspartate and glutamate metabolism - Sphingomonas abietis
KEGG pathway sabi00250
Organism: Sphingomonas abietis (Prokaryotes > Bacteria > Alphaproteobacteria > Sphingomonas)
Derived from the reference map by orthology, which does not show that the pathway is active here.
Class: Metabolism > Amino acid metabolism

[Reactions]
- Succinate semialdehyde => Succinate. Succinate semialdehyde + NAD+ + H2O <=> Succinate + NADH + H+ (R00713, EC 1.2.1.16). Catalysed by succinate-semialdehyde dehydrogenase / glutarate-semialdehyde dehydrogenase: PBT88_01880, PBT88_04575, PBT88_10035, PBT88_10715.
- Succinate semialdehyde => Succinate. Succinate semialdehyde + NADP+ + H2O <=> Succinate + NADPH + H+ (R00714, EC 1.2.1.16, 1.2.1.79). Catalysed by succinate-semialdehyde dehydrogenase / glutarate-semialdehyde dehydrogenase: PBT88_01880, PBT88_04575, PBT88_10035, PBT88_10715.
- L-Glutamate <=> Ammonia + 2-Oxoglutarate. L-Glutamate + NAD+ + H2O <=> 2-Oxoglutarate + Ammonia + NADH + H+ (R00243, EC 1.4.1.2). Catalysed by glutamate dehydrogenase: PBT88_06650.
- L-Glutamate <=> Ammonia + 2-Oxoglutarate. L-Glutamate + NADP+ + H2O <=> 2-Oxoglutarate + Ammonia + NADPH + H+ (R00248, EC 1.4.1.13). Catalysed by glutamate synthase (NADPH) large chain: gltB (PBT88_15575); glutamate synthase (NADPH) small chain: PBT88_15565.
- L-Glutamine + 2-Oxoglutarate => L-Glutamate. 2 L-Glutamate + NADP+ <=> L-Glutamine + 2-Oxoglutarate + NADPH + H+ (R00114, EC 1.4.1.13). Catalysed by glutamate synthase (NADPH) large chain: gltB; glutamate synthase (NADPH) small chain: PBT88_15565.
- L-Glutamate => L-Glutamine. ATP + L-Glutamate + Ammonia <=> ADP + Orthophosphate + L-Glutamine (R00253, EC 6.3.1.2). Catalysed by glutamine synthetase: PBT88_13485, PBT88_13515, glnA (PBT88_18765).
- L-Glutamine => Ammonia + L-Glutamate. L-Glutamine + H2O <=> L-Glutamate + Ammonia (R00256, EC 3.5.1.2, 6.3.5.5). Catalysed by glutaminase: PBT88_05360; carbamoyl-phosphate synthase large subunit: carB (PBT88_13820); phosphoribosylformylglycinamidine synthase subunit PurQ / glutaminase: purQ (PBT88_19015).
- L-Glutamine => Carbamoyl phosphate. 2 ATP + L-Glutamine + HCO3- + H2O <=> 2 ADP + Orthophosphate + L-Glutamate + Carbamoyl phosphate (R00575, EC 6.3.5.5). Catalysed by carbamoyl-phosphate synthase large subunit: carB.
- L-Glutamine => D-Glucosamine 6-phosphate. L-Glutamine + D-Fructose 6-phosphate <=> L-Glutamate + D-Glucosamine 6-phosphate (R00768, EC 2.6.1.16). Catalysed by glutamine---fructose-6-phosphate transaminase (isomerizing): glmS (PBT88_13555), PBT88_17090.
- L-Glutamine => 5-Phosphoribosylamine. 5-Phosphoribosylamine + Diphosphate + L-Glutamate <=> L-Glutamine + 5-Phospho-alpha-D-ribose 1-diphosphate + H2O (R01072, EC 2.4.2.14). Catalysed by amidophosphoribosyltransferase: purF (PBT88_13680).
- (S)-1-Pyrroline-5-carboxylate <=> L-Glutamate. (S)-1-Pyrroline-5-carboxylate + NAD+ + 2 H2O <=> L-Glutamate + NADH + H+ (R00707, EC 1.2.1.88). Catalysed by RHH-type transcriptional regulator, proline utilization regulon repressor / proline dehydrogenase / delta 1-pyrroline-5-carboxylate dehydrogenase: putA (PBT88_17470).
- (S)-1-Pyrroline-5-carboxylate <=> L-Glutamate. (S)-1-Pyrroline-5-carboxylate + NADP+ + 2 H2O <=> L-Glutamate + NADPH + H+ (R00708, EC 1.2.1.88). Catalysed by RHH-type transcriptional regulator, proline utilization regulon repressor / proline dehydrogenase / delta 1-pyrroline-5-carboxylate dehydrogenase: putA.
- Pyruvate => L-Alanine. L-Alanine + NAD+ + H2O <=> Pyruvate + Ammonia + NADH + H+ (R00396, EC 1.4.1.1). Catalysed by alanine dehydrogenase: ald (PBT88_13300).
- L-Aspartate <=> Oxaloacetate. L-Aspartate + 2-Oxoglutarate <=> Oxaloacetate + L-Glutamate (R00355, EC 2.6.1.1). Catalysed by aspartate aminotransferase: PBT88_01050.
- L-Aspartate => Oxaloacetate. L-Aspartate + H2O + Oxygen <=> Oxaloacetate + Ammonia + Hydrogen peroxide (R00357, EC 1.4.3.16). Catalysed by L-aspartate oxidase: nadB (PBT88_20510).
- L-Asparagine => L-Aspartate. L-Asparagine + H2O <=> L-Aspartate + Ammonia (R00485, EC 3.5.1.1). Catalysed by L-asparaginase / beta-aspartyl-peptidase: PBT88_19820.
- L-Aspartate <=> L-Asparagine. ATP + L-Aspartate + L-Glutamine + H2O <=> AMP + Diphosphate + L-Asparagine + L-Glutamate (R00578, EC 6.3.5.4). Catalysed by asparagine synthase (glutamine-hydrolysing): asnB (PBT88_11425).
- L-Aspartate => N6-(1,2-Dicarboxyethyl)-AMP. GTP + IMP + L-Aspartate <=> GDP + Orthophosphate + N6-(1,2-Dicarboxyethyl)-AMP (R01135, EC 6.3.4.4). Catalysed by adenylosuccinate synthase: PBT88_02745.
- N6-(1,2-Dicarboxyethyl)-AMP => Fumarate. N6-(1,2-Dicarboxyethyl)-AMP <=> Fumarate + AMP (R01083, EC 4.3.2.2). Catalysed by adenylosuccinate lyase: purB (PBT88_11995).
- L-Aspartate => N-Carbamoyl-L-aspartate. Carbamoyl phosphate + L-Aspartate <=> Orthophosphate + N-Carbamoyl-L-aspartate (R01397, EC 2.1.3.2). Catalysed by aspartate carbamoyltransferase catalytic subunit: PBT88_08205.
- L-Aspartate => N-(L-Arginino)succinate. ATP + L-Citrulline + L-Aspartate <=> AMP + Diphosphate + N-(L-Arginino)succinate (R01954, EC 6.3.4.5). Catalysed by argininosuccinate synthase: PBT88_00660.
- N-(L-Arginino)succinate => Fumarate. N-(L-Arginino)succinate <=> Fumarate + L-Arginine (R01086, EC 4.3.2.1). Catalysed by argininosuccinate lyase: argH (PBT88_00150).

[Other genes on the map]
- PBT88_08450: amidotransferase 1, exosortase
